Organism: Brachypodium distachyon
Source: MapMan bin assignment (PLAZA 5.0)

Genes assigned to this bin (1):
- LOC100827047 (fructokinase-like 1, chloroplastic)

MapMan bin: RNA biosynthesis > organelle machinery > RNA polymerase activities > plastid-encoded RNA polymerase (PEP) complex > essential co-factor components > component PAP6/FLN1
Identifier: 15.6.1.2.2.6
Parent bin: RNA biosynthesis > organelle machinery > RNA polymerase activities > plastid-encoded RNA polymerase (PEP) complex > essential co-factor components
